Organism: Mus musculus (translated from human by orthology)

Regulation collected from pathway and interaction resources:
Foxp3 (Forkhead box protein P3) regulates transcription of [this gene product] [HTRIdb; PMID 20554955]
Hif1a (Hypoxia-inducible factor 1-alpha) regulates transcription of [this gene product] [HTRIdb; PMID 19828020]

Target: Slc30a10
Identifier: Q3UVU3
Protein name: Calcium/manganese antiporter SLC30A10